# RNA processing > organelle machinery > RNA modification > C-to-U RNA editing > PPR-type RNA editing factor activities > RNA editing factor (DYW7)

Organism: Musa acuminata
Source: MapMan bin assignment (PLAZA 5.0)

Genes assigned to this bin (1):
- Ma05_g24450

Identifier: 16.11.3.3.4.32
Parent bin: RNA processing > organelle machinery > RNA modification > C-to-U RNA editing > PPR-type RNA editing factor activities
